Organism: Desulfofustis glycolicus DSM 9705. Proteins placed by automatic annotation (unreviewed entries).

Sub-pathway: glutaryl-CoA from L-lysine
Step 6 of 6: dihydrolipoyllysine-residue succinyltransferase (EC 2.3.1.61). Genes: SAMN02745124_03249 (A0A1M5XQD3)
  N(6)-[(R)-dihydrolipoyl]-L-lysyl-[protein] + succinyl-CoA = N(6)-[(R)-S(8)-succinyldihydrolipoyl]-L-lysyl-[protein] + CoA [RHEA:15213]

Pathway: L-lysine degradation via saccharopine pathway (amino-acid degradation) in Desulfofustis glycolicus DSM 9705.
